One subsystem of AGORA2 Lactobacillus suebicus DSM 5007 KCTC 3549, a genome-scale metabolic model of Lactobacillus suebicus DSM 5007 KCTC 3549, version 2.01: 12 reactions and 12 genes.
Reactions are grouped by the subsystem they have in other AGORA2 strains.

reaction | equation | compartment | EC | gene rule | PMID
N-Acetylglucosamine-6-Phosphate Deacetylase | N-acetyl-D-glucosamine 6-phosphate(2-) + H2O → Acetate + D-Glucosamine 6-phosphate | cytoplasm | 3.5.1.25 | GSK_RS10870 | -
Glucosamine-6-Phosphate Deaminase | D-Glucosamine 6-phosphate + H2O → D-Fructose 6-phosphate + Ammonium | cytoplasm | 3.5.99.6 | GSK_RS14010 | -
Glutamine-Fructose-6-Phosphate Transaminase | D-Fructose 6-phosphate + L-glutamine → D-Glucosamine 6-phosphate + L-glutamate | cytoplasm | 2.6.1.16 | GSK_RS10295 | -
Hexosaminidase | N,N-diacetylchitobiose + H2O ⇌ 2 N-acetyl-D-glucosamine | cytoplasm | 3.2.1.52 | GSK_RS08620 or GSK_RS04655 | -
UDP-N-Acetylglucosamine Diphosphorylase | N-Acetyl-D-glucosamine 1-phosphate + H+ + UTP → Diphosphate + UDP-N-acetyl-alpha-D-glucosamine(2-) | cytoplasm | 2.7.7.23 | GSK_RS12045 and GSK_RS12045 | -
UDP-N-acetylglucosamine 2-epimerase | UDP-N-acetyl-alpha-D-glucosamine(2-) ⇌ UDP-N-acetyl-D-mannosamine | cytoplasm | 5.1.3.14 | GSK_RS11030 | -
beta-1,4-N-acetylmannosaminyltransferase | UDP-N-acetyl-D-mannosamine + Undecaprenyl diphospho N-acetyl-glucosamine ⇌ N-Acetyl-beta-D-mannosaminyl-1,4-N-acetyl-D- glucosaminyldiphosphoundecaprenol + H+ + UDP | cytoplasm | 2.4.1.187 | - | -
UDP-N-acetyl-D-glucosamine 2-epimerase (Hydrolysis) | H2O + UDP-N-acetyl-alpha-D-glucosamine(2-) ⇌ N-acetyl-D-mannosamine + H+ + UDP | cytoplasm | 3.2.1.183, 5.1.3.14, 5.1.3.7 | GSK_RS11030 | -
N-Acetyl-D-Mannosamine Kinase | N-acetyl-D-mannosamine + ATP → N-acetyl-D-mannosamine 6-phosphate(2-) + ADP + H+ | cytoplasm | 2.7.1.60 | GSK_RS03355 | -
UDP-N-Acetylglucosamine 4-Epimerase | UDP-N-acetyl-alpha-D-glucosamine(2-) ⇌ UDP-N-acetyl-D-galactosamine(2-) | cytoplasm | 5.1.3.7 | GSK_RS10600 | -
UDP-N-acetylglucosamine 1-carboxyvinyltransferase (EC 2.5.1.7) | Phosphoenolpyruvate + UDP-N-acetyl-alpha-D-glucosamine(2-) ⇌ phosphate + UDP-N-acetyl-3-O-(1-carboxyvinyl)-D-glucosamine | cytoplasm | 2.5.1.7 | GSK_RS11995 or GSK_RS10050 | -
UDPgalactopyranose mutase | UDP-D-galactose(2-) → UDP-D-galacto-1,4-furanose | cytoplasm | 5.4.99.9 | GSK_RS04250 | -

Genes: GSK_RS10870, GSK_RS08620, GSK_RS04655, GSK_RS03355, GSK_RS14010, GSK_RS10295, GSK_RS11030, GSK_RS10600, GSK_RS11995, GSK_RS10050, GSK_RS12045, GSK_RS04250

Subsystem: Aminosugar metabolism